# Enzyme classification > EC_2 transferases > EC_2.6 transferase transferring nitrogenous group

Organism: Glycine max
Source: MapMan bin assignment (PLAZA 5.0)

Genes assigned to this bin (2):
- Glyma.03G037609
- Glyma.18G021001

Identifier: 50.2.6
Parent bin: Enzyme classification > EC_2 transferases
